Pathway: Selenocompound metabolism - Methylomarinovum caldicuralii
KEGG pathway mcau00450
Organism: Methylomarinovum caldicuralii (Prokaryotes > Bacteria > other Gammaproteobacteria > Methylomarinovum)
The steps and any description are KEGG's general ones. This genome's genes are matched to them by orthology.
Class: Metabolism > Metabolism of other amino acids

Reactions:
- L-Selenocysteine => L-Alanine + Hydrogen selenide. L-Selenocysteine + Reduced acceptor <=> Hydrogen selenide + L-Alanine + Acceptor (R03599, EC 4.4.1.16). Catalysed by cysteine desulfurase / selenocysteine lyase: MIT9_P1189.
- Selenate => Adenylyl selenate. ATP + Selenate <=> Diphosphate + Adenylyl selenate (R04929, EC 2.7.7.4). Catalysed by sulfate adenylyltransferase subunit 1: MIT9_P1751; sulfate adenylyltransferase subunit 2: MIT9_P1750.
- Selenohomocysteine => L-Selenomethionine. Selenohomocysteine + 5-Methyltetrahydropteroyltri-L-glutamate <=> L-Selenomethionine + Tetrahydropteroyltri-L-glutamate (R09365, EC 2.1.1.13, 2.1.1.14). Catalysed by 5-methyltetrahydrofolate--homocysteine methyltransferase: MIT9_P0276; 5-methyltetrahydropteroyltriglutamate--homocysteine methyltransferase: MIT9_P1199.
- L-Selenomethionine => Selenomethionyl-tRNA(Met). ATP + L-Selenomethionine + tRNA(Met) <=> AMP + Diphosphate + Selenomethionyl-tRNA(Met) (R04773, EC 6.1.1.10). Catalysed by methionyl-tRNA synthetase: MIT9_P2006.
